AGORA2 Klebsiella michiganensis MGH87: Glycerophospholipid metabolism (part 1 of 2)
Organism: Klebsiella michiganensis MGH87
190 reactions and 32 genes.
Reactions are grouped by the subsystem they have in other AGORA2 strains.

1. 14-methyl-hexa-decanoyl-ACP[acyl-carrier-protein] transferase, EC 2.3.1.180
   14-methyl-hexa-decanoyl-ACP + CoA ⇌ acyl carrier protein + fa12coa,Anteiso-C17:0 CoA Anteisoheptadecanoyl-CoA  (cytoplasm)
   Genes: Klebsiella_michiganensis_MGH87__.RAST.CDS.2175 or Klebsiella_michiganensis_MGH87__.RAST.CDS.1187

2. 2-methylbutanoyl-CoA[acyl-carrier-protein] transferase, EC 2.3.1.180
   2-methylbutanoyl-CoA(4-) + acyl carrier protein ⇌ 2-methylbutanoyl-ACP,2-methylbutyryl-ACP + CoA  (cytoplasm)
   Genes: Klebsiella_michiganensis_MGH87__.RAST.CDS.1187 or Klebsiella_michiganensis_MGH87__.RAST.CDS.2175

3. 12-methyl-tetra-decanoyl-ACP[acyl-carrier-protein] transferase, EC 2.3.1.180
   12-methyl-tetra-decanoyl-ACP + CoA ⇌ acyl carrier protein + fa4coa,Anteiso-C15:0 CoA Anteisopentadecanoyl-CoA  (cytoplasm)
   Genes: Klebsiella_michiganensis_MGH87__.RAST.CDS.2175 or Klebsiella_michiganensis_MGH87__.RAST.CDS.1187

4. 2-methylpropionyl-CoA[acyl-carrier-protein] transferase, EC 2.3.1.180
   acyl carrier protein + isobutyryl-CoA(4-) ⇌ 2-methylpropionyl-ACP,isobutyryl-ACP + CoA  (cytoplasm)
   Genes: Klebsiella_michiganensis_MGH87__.RAST.CDS.1187 or Klebsiella_michiganensis_MGH87__.RAST.CDS.2175

5. 14-methyl-pentadecanoyl-ACP[acyl-carrier-protein] transferase, EC 2.3.1.180
   14-methyl-pentadecanoyl-ACP + CoA ⇌ acyl carrier protein + fa6coa,Iso-C16:0 CoA Isohexadecanoyl-CoA  (cytoplasm)
   Genes: Klebsiella_michiganensis_MGH87__.RAST.CDS.2175 or Klebsiella_michiganensis_MGH87__.RAST.CDS.1187

6. 15-methyl-hexa-decanoyl-ACP[acyl-carrier-protein] transferase, EC 2.3.1.180
   15-methyl-hexa-decanoyl-ACP + CoA ⇌ acyl carrier protein + fa11coa, Iso-C17:0 CoA Isoheptadecanoyl-CoA  (cytoplasm)
   Genes: Klebsiella_michiganensis_MGH87__.RAST.CDS.2175 or Klebsiella_michiganensis_MGH87__.RAST.CDS.1187

7. 13-methyl-tetra-decanoyl-ACP[acyl-carrier-protein] transferase, EC 2.3.1.180
   13-methyl-tetra-decanoyl-ACP + CoA ⇌ acyl carrier protein + fa3coa,Iso-C15:0 CoA Isopentadecanoyl-CoA  (cytoplasm)
   Genes: Klebsiella_michiganensis_MGH87__.RAST.CDS.1187 or Klebsiella_michiganensis_MGH87__.RAST.CDS.2175

8. 12-methyl-tridecanoyl-ACP[acyl-carrier-protein] transferase, EC 2.3.1.180
   12-methyl-tridecanoyl-ACP + CoA ⇌ acyl carrier protein + fa1coa,Iso-C14:0 CoA Isotetradecanoyl-CoA  (cytoplasm)
   Genes: Klebsiella_michiganensis_MGH87__.RAST.CDS.2175 or Klebsiella_michiganensis_MGH87__.RAST.CDS.1187

9. 3-methylbutanoyl-CoA[acyl-carrier-protein] transferase, EC 2.3.1.180
   acyl carrier protein + Isovaleryl-CoA ⇌ 3-methylbutanoyl-ACP,isovaleryl-ACP + CoA  (cytoplasm)
   Genes: Klebsiella_michiganensis_MGH87__.RAST.CDS.2175 or Klebsiella_michiganensis_MGH87__.RAST.CDS.1187

10. hexadecanoyl-ACP[acyl-carrier-protein] transferase, EC 2.3.1.180
   CoA + Palmitoyl-ACP (n-C16:0ACP) ⇌ acyl carrier protein + Palmitoyl-CoA (n-C16:0CoA)  (cytoplasm)
   Genes: Klebsiella_michiganensis_MGH87__.RAST.CDS.1187 or Klebsiella_michiganensis_MGH87__.RAST.CDS.2175

11. stearyl-ACP[acyl-carrier-protein] transferase, EC 2.3.1.180
   CoA + Octadecanoyl-ACP (n-C18:0ACP) ⇌ acyl carrier protein + Stearoyl-CoA (n-C18:0CoA)  (cytoplasm)
   Genes: Klebsiella_michiganensis_MGH87__.RAST.CDS.2175 or Klebsiella_michiganensis_MGH87__.RAST.CDS.1187

12. tetradecanoyl-ACP[acyl-carrier-protein] transferase, EC 2.3.1.180
   CoA + Myristoyl-ACP (n-C14:0ACP) ⇌ acyl carrier protein + Tetradecanoyl-CoA (n-C14:0CoA)  (cytoplasm)
   Genes: Klebsiella_michiganensis_MGH87__.RAST.CDS.1187 or Klebsiella_michiganensis_MGH87__.RAST.CDS.2175

13. myristoyl-1-acylglycerol-3-phosphate O-acyltransferase, EC 2.3.1.51
   1-tetradecanoyl-sn-glycerol 3-phosphate + Tetradecanoyl-CoA (n-C14:0CoA) → CoA + 1,2-ditetradecanoyl-sn-glycerol 3-phosphate  (cytoplasm)
   Genes: Klebsiella_michiganensis_MGH87__.RAST.CDS.3260

14. CDP-diacylglycerol synthetase (n-C14:0), EC 2.7.7.41
   CTP + H+ + 1,2-ditetradecanoyl-sn-glycerol 3-phosphate → CDP-1,2-ditetradecanoylglycerol + Diphosphate  (cytoplasm)
   Genes: Klebsiella_michiganensis_MGH87__.RAST.CDS.5117

15. CDP-Diacylglycerol pyrophostatase (n-C14:0), EC 3.6.1.26
   CDP-1,2-ditetradecanoylglycerol + H2O → CMP + 2 H+ + 1,2-ditetradecanoyl-sn-glycerol 3-phosphate  (cytoplasm)
   Genes: Klebsiella_michiganensis_MGH87__.RAST.CDS.3966

16. Phosphatidylglycerol synthase (n-C14:0), EC 2.7.8.5
   CDP-1,2-ditetradecanoylglycerol + Glycerol 3-phosphate → CMP + H+ + Phosphatidylglycerophosphate (ditetradecanoyl, n-C14:0)  (cytoplasm)
   Genes: Klebsiella_michiganensis_MGH87__.RAST.CDS.5303

17. phosphatidylglycerol phosphate phosphatase (n-C14:0), EC 3.1.3.27
   H2O + Phosphatidylglycerophosphate (ditetradecanoyl, n-C14:0) → Phosphatidylglycerol (ditetradecanoyl, n-C14:0) + phosphate  (cytoplasm)
   Genes: Klebsiella_michiganensis_MGH87__.RAST.CDS.211 or Klebsiella_michiganensis_MGH87__.RAST.CDS.1418

18. myristoyl-cardiolipin synthase, EC 2.7.8.-
   2 Phosphatidylglycerol (ditetradecanoyl, n-C14:0) ⇌ cardiolipin (tetratetradecanoyl, n-C14:0) + Glycerol  (cytoplasm)
   Genes: Klebsiella_michiganensis_MGH87__.RAST.CDS.975 or Klebsiella_michiganensis_MGH87__.RAST.CDS.2459 or Klebsiella_michiganensis_MGH87__.RAST.CDS.776

19. palmitoyl-cardiolipin synthase, EC 2.7.8.-
   2 Phosphatidylglycerol (dihexadecanoyl, n-C16:0) ⇌ cardiolipin (tetrahexadecanoyl, n-C16:0) + Glycerol  (cytoplasm)
   Genes: Klebsiella_michiganensis_MGH87__.RAST.CDS.776 or Klebsiella_michiganensis_MGH87__.RAST.CDS.2459 or Klebsiella_michiganensis_MGH87__.RAST.CDS.975

20. stearoyl-cardiolipin synthase, EC 2.7.8.-
   2 Phosphatidylglycerol (dioctadecanoyl, n-C18:0) ⇌ cardiolipin (tetraoctadecanoyl, n-C18:0) + Glycerol  (cytoplasm)
   Genes: Klebsiella_michiganensis_MGH87__.RAST.CDS.975 or Klebsiella_michiganensis_MGH87__.RAST.CDS.2459 or Klebsiella_michiganensis_MGH87__.RAST.CDS.776

21. anteisopentadecanoyl-cardiolipin synthase, EC 2.7.8.-
   2 Phosphatidylglycerol (12-methyl-tetradecanoyl, anteiso-C15) ⇌ cardiolipin (12-methyl-tetradecanoyl, anteiso-C15) + Glycerol  (cytoplasm)
   Genes: Klebsiella_michiganensis_MGH87__.RAST.CDS.2459 or Klebsiella_michiganensis_MGH87__.RAST.CDS.975 or Klebsiella_michiganensis_MGH87__.RAST.CDS.776

22. anteisoheptadecanoyl-cardiolipin synthase, EC 2.7.8.-
   2 Phosphatidylglycerol (14-methyl-hexadecanoyl, anteiso-C17) ⇌ cardiolipin (14-methyl-hexadecanoyl, anteiso-C17) + Glycerol  (cytoplasm)
   Genes: Klebsiella_michiganensis_MGH87__.RAST.CDS.776 or Klebsiella_michiganensis_MGH87__.RAST.CDS.2459 or Klebsiella_michiganensis_MGH87__.RAST.CDS.975

23. isotetradecanoyl-cardiolipin synthase, EC 2.7.8.-
   2 Phosphatidylglycerol (12-methyltridecanoyl, iso-C14) ⇌ cardiolipin (12-methyl-tridecanoyl, iso-C14) + Glycerol  (cytoplasm)
   Genes: Klebsiella_michiganensis_MGH87__.RAST.CDS.2459 or Klebsiella_michiganensis_MGH87__.RAST.CDS.975 or Klebsiella_michiganensis_MGH87__.RAST.CDS.776

24. isopentadecanoyl-cardiolipin synthase, EC 2.7.8.-
   2 Phosphatidylglycerol (13-methyltetradecanoyl, iso-C15) ⇌ cardiolipin (13-methyl-tetradecanoyl, iso-C15) + Glycerol  (cytoplasm)
   Genes: Klebsiella_michiganensis_MGH87__.RAST.CDS.776 or Klebsiella_michiganensis_MGH87__.RAST.CDS.975 or Klebsiella_michiganensis_MGH87__.RAST.CDS.2459

25. isohexadecanoyl-cardiolipin synthase, EC 2.7.8.-
   2 Phosphatidylglycerol (14-methylpentadecanoyl, iso-C16) ⇌ cardiolipin (14-methyl-pentadecanoyl, iso-C16) + Glycerol  (cytoplasm)
   Genes: Klebsiella_michiganensis_MGH87__.RAST.CDS.975 or Klebsiella_michiganensis_MGH87__.RAST.CDS.2459 or Klebsiella_michiganensis_MGH87__.RAST.CDS.776

26. isoheptadecanoyl-cardiolipin synthase, EC 2.7.8.-
   2 Phosphatidylglycerol (15-methyl-hexadecanoyl, iso-C17) ⇌ cardiolipin (15-methyl-hexadecanoyl, iso-C17) + Glycerol  (cytoplasm)
   Genes: Klebsiella_michiganensis_MGH87__.RAST.CDS.975 or Klebsiella_michiganensis_MGH87__.RAST.CDS.2459 or Klebsiella_michiganensis_MGH87__.RAST.CDS.776

27. Glycerol dehydrogenase, EC 1.1.1.6
   Glycerol + NAD+ → glycerone + H+ + NADH  (cytoplasm)
   Genes: Klebsiella_michiganensis_MGH87__.RAST.CDS.6514 or Klebsiella_michiganensis_MGH87__.RAST.CDS.3336 or Klebsiella_michiganensis_MGH87__.RAST.CDS.574

28. dihydroxyacetone kinase, EC 2.7.1.29
   ATP + glycerone → ADP + Dihydroxyacetone phosphate + H+  (cytoplasm)
   Genes: Klebsiella_michiganensis_MGH87__.RAST.CDS.3340 or Klebsiella_michiganensis_MGH87__.RAST.CDS.3321

29. Alkaline Phosphatase, EC 3.1.3.1
   Dihydroxyacetone phosphate + H2O → glycerone + phosphate  (cytoplasm)
   Genes: Klebsiella_michiganensis_MGH87__.RAST.CDS.169

30. Glycerol-3-Phosphate Dehydrogenase (NAD), EC 1.1.1.94
   Glycerol 3-phosphate + NAD+ ⇌ Dihydroxyacetone phosphate + H+ + NADH  (cytoplasm)
   Genes: Klebsiella_michiganensis_MGH87__.RAST.CDS.3911

31. Glycerol Kinase, EC 2.7.1.30
   ATP + Glycerol → ADP + Glycerol 3-phosphate + H+  (cytoplasm)
   Genes: Klebsiella_michiganensis_MGH87__.RAST.CDS.3970

32. glycerol-3-phosphate acyltransferase (C12:0), EC 2.3.1.15
   Dodecanoyl-ACP (n-C12:0ACP) + Glycerol 3-phosphate → 1-acyl-sn-glycerol 3-phosphate(2-) + acyl carrier protein  (cytoplasm)
   Genes: Klebsiella_michiganensis_MGH87__.RAST.CDS.4451 or (Klebsiella_michiganensis_MGH87__.RAST.CDS.3292 and Klebsiella_michiganensis_MGH87__.RAST.CDS.1185)

33. 1-tetradecanoyl-sn-glycerol 3-phosphate O-acyltransferase (n-C12:0), EC 2.3.1.51
   1-acyl-sn-glycerol 3-phosphate(2-) + Dodecanoyl-ACP (n-C12:0ACP) → acyl carrier protein + 1,2-didodecanoyl-sn-glycerol 3-phosphate  (cytoplasm)
   Genes: Klebsiella_michiganensis_MGH87__.RAST.CDS.3260

34. CDP-diacylglycerol synthetase (n-C12:0), EC 2.7.7.41
   CTP + H+ + 1,2-didodecanoyl-sn-glycerol 3-phosphate → CDP-1,2-didodecanoylglycerol + Diphosphate  (cytoplasm)
   Genes: Klebsiella_michiganensis_MGH87__.RAST.CDS.5117

35. CDP-Diacylglycerol pyrophostatase (n-C12:0), EC 3.6.1.26
   CDP-1,2-didodecanoylglycerol + H2O → CMP + 2 H+ + 1,2-didodecanoyl-sn-glycerol 3-phosphate  (cytoplasm)
   Genes: Klebsiella_michiganensis_MGH87__.RAST.CDS.3966

36. Phosphatidylglycerol synthase (n-C12:0), EC 2.7.8.5
   CDP-1,2-didodecanoylglycerol + Glycerol 3-phosphate → CMP + H+ + Phosphatidylglycerophosphate (didodecanoyl, n-C12:0)  (cytoplasm)
   Genes: Klebsiella_michiganensis_MGH87__.RAST.CDS.5303

37. phosphatidylglycerol phosphate phosphatase (n-C14:0), EC 3.1.3.27
   H2O + Phosphatidylglycerophosphate (didodecanoyl, n-C12:0) → Phosphatidylglycerol (didodecanoyl, n-C12:0) + phosphate  (cytoplasm)
   Genes: Klebsiella_michiganensis_MGH87__.RAST.CDS.211 or Klebsiella_michiganensis_MGH87__.RAST.CDS.1418

38. Phosphatidylserine syntase (n-C12:0), EC 2.7.8.8
   CDP-1,2-didodecanoylglycerol + L-serine → CMP + H+ + phosphatidylserine (didodecanoyl, n-C12:0)  (cytoplasm)
   Genes: Klebsiella_michiganensis_MGH87__.RAST.CDS.6043

39. Phosphatidylserine decarboxylase (n-C12:0), EC 4.1.1.65
   H+ + phosphatidylserine (didodecanoyl, n-C12:0) → CO2 + phosphatidylethanolamine (didodecanoyl, n-C12:0)  (cytoplasm)
   Genes: Klebsiella_michiganensis_MGH87__.RAST.CDS.4591

40. Lysophospholipase L1 (2-acylglycerophosphotidate, n-C12:0), EC 3.1.1.5
   1-acyl-sn-glycerol 3-phosphate(2-) + H2O → laurate + Glycerol 3-phosphate + H+  (cytoplasm)
   Genes: Klebsiella_michiganensis_MGH87__.RAST.CDS.4326

41. glycerol-3-phosphate acyltransferase (C14:0), EC 2.3.1.15
   Glycerol 3-phosphate + Myristoyl-ACP (n-C14:0ACP) → 1-tetradecanoyl-sn-glycerol 3-phosphate + acyl carrier protein  (cytoplasm)
   Genes: Klebsiella_michiganensis_MGH87__.RAST.CDS.4451 or (Klebsiella_michiganensis_MGH87__.RAST.CDS.3292 and Klebsiella_michiganensis_MGH87__.RAST.CDS.1185)

42. 1-tetradecanoyl-sn-glycerol 3-phosphate O-acyltransferase (n-C14:0), EC 2.3.1.51
   1-tetradecanoyl-sn-glycerol 3-phosphate + Myristoyl-ACP (n-C14:0ACP) → acyl carrier protein + 1,2-ditetradecanoyl-sn-glycerol 3-phosphate  (cytoplasm)
   Genes: Klebsiella_michiganensis_MGH87__.RAST.CDS.3260

43. Lysophospholipase L1 (2-acylglycerophosphotidate, n-C14:0), EC 3.1.1.5
   1-tetradecanoyl-sn-glycerol 3-phosphate + H2O → Glycerol 3-phosphate + H+ + tetradecanoate (n-C14:0)  (cytoplasm)
   Genes: Klebsiella_michiganensis_MGH87__.RAST.CDS.4326

44. glycerol-3-phosphate acyltransferase (C14:1), EC 2.3.1.15
   Glycerol 3-phosphate + cis-tetradec-7-enoyl-[acyl-carrier protein] (n-C14:1) → 1-tetradec-7-enoyl-sn-glycerol 3-phosphate + acyl carrier protein  (cytoplasm)
   Genes: Klebsiella_michiganensis_MGH87__.RAST.CDS.4451 or (Klebsiella_michiganensis_MGH87__.RAST.CDS.3292 and Klebsiella_michiganensis_MGH87__.RAST.CDS.1185)

45. 1-tetradec-7-enoyl-sn-glycerol 3-phosphate O-acyltransferase (n-C14:1), EC 2.3.1.51
   1-tetradec-7-enoyl-sn-glycerol 3-phosphate + cis-tetradec-7-enoyl-[acyl-carrier protein] (n-C14:1) → acyl carrier protein + 1,2-ditetradec-7-enoyl-sn-glycerol 3-phosphate  (cytoplasm)
   Genes: Klebsiella_michiganensis_MGH87__.RAST.CDS.3260

46. CDP-diacylglycerol synthetase (n-C14:1), EC 2.7.7.41
   CTP + H+ + 1,2-ditetradec-7-enoyl-sn-glycerol 3-phosphate → CDP-1,2-ditetradec-7-enoylglycerol + Diphosphate  (cytoplasm)
   Genes: Klebsiella_michiganensis_MGH87__.RAST.CDS.5117

47. CDP-Diacylglycerol pyrophostatase (n-C14:1), EC 3.6.1.26
   CDP-1,2-ditetradec-7-enoylglycerol + H2O → CMP + 2 H+ + 1,2-ditetradec-7-enoyl-sn-glycerol 3-phosphate  (cytoplasm)
   Genes: Klebsiella_michiganensis_MGH87__.RAST.CDS.3966

48. Phosphatidylglycerol synthase (n-C14:1), EC 2.7.8.5
   CDP-1,2-ditetradec-7-enoylglycerol + Glycerol 3-phosphate → CMP + H+ + Phosphatidylglycerophosphate (ditetradec-7-enoyl, n-C14:1)  (cytoplasm)
   Genes: Klebsiella_michiganensis_MGH87__.RAST.CDS.5303

49. phosphatidylglycerol phosphate phosphatase (n-C14:1), EC 3.1.3.27
   H2O + Phosphatidylglycerophosphate (ditetradec-7-enoyl, n-C14:1) → Phosphatidylglycerol (ditetradec-7-enoyl, n-C14:1) + phosphate  (cytoplasm)
   Genes: Klebsiella_michiganensis_MGH87__.RAST.CDS.211 or Klebsiella_michiganensis_MGH87__.RAST.CDS.1418

50. Phosphatidylserine syntase (n-C14:1), EC 2.7.8.8
   CDP-1,2-ditetradec-7-enoylglycerol + L-serine → CMP + H+ + phosphatidylserine (ditetradec-7-enoyl, n-C14:1)  (cytoplasm)
   Genes: Klebsiella_michiganensis_MGH87__.RAST.CDS.6043

51. Phosphatidylserine decarboxylase (n-C14:1), EC 4.1.1.65
   H+ + phosphatidylserine (ditetradec-7-enoyl, n-C14:1) → CO2 + phosphatidylethanolamine (ditetradec-7-enoyl, n-C14:1)  (cytoplasm)
   Genes: Klebsiella_michiganensis_MGH87__.RAST.CDS.4591

52. Lysophospholipase L1 (2-acylglycerophosphotidate, n-C14:1), EC 3.1.1.5
   1-tetradec-7-enoyl-sn-glycerol 3-phosphate + H2O → Glycerol 3-phosphate + H+ + tetradecenoate (n-C14:1)  (cytoplasm)
   Genes: Klebsiella_michiganensis_MGH87__.RAST.CDS.4326

53. glycerol-3-phosphate acyltransferase (C16:0), EC 2.3.1.15
   Glycerol 3-phosphate + Palmitoyl-ACP (n-C16:0ACP) → 1-hexadecanoyl-sn-glycerol 3-phosphate + acyl carrier protein  (cytoplasm)
   Genes: Klebsiella_michiganensis_MGH87__.RAST.CDS.4451 or (Klebsiella_michiganensis_MGH87__.RAST.CDS.1185 and Klebsiella_michiganensis_MGH87__.RAST.CDS.3292)

54. palmitoyl-1-acylglycerol-3-phosphate O-acyltransferase, EC 2.3.1.51
   1-hexadecanoyl-sn-glycerol 3-phosphate + Palmitoyl-CoA (n-C16:0CoA) → CoA + 1,2-dihexadecanoyl-sn-glycerol 3-phosphate  (cytoplasm)
   Genes: Klebsiella_michiganensis_MGH87__.RAST.CDS.3260

55. CDP-diacylglycerol synthetase (n-C16:0), EC 2.7.7.41
   CTP + H+ + 1,2-dihexadecanoyl-sn-glycerol 3-phosphate → CDP-1,2-dihexadecanoylglycerol + Diphosphate  (cytoplasm)
   Genes: Klebsiella_michiganensis_MGH87__.RAST.CDS.5117

56. CDP-Diacylglycerol pyrophostatase (n-C16:0), EC 3.6.1.26
   CDP-1,2-dihexadecanoylglycerol + H2O → CMP + 2 H+ + 1,2-dihexadecanoyl-sn-glycerol 3-phosphate  (cytoplasm)
   Genes: Klebsiella_michiganensis_MGH87__.RAST.CDS.3966

57. Phosphatidylglycerol synthase (n-C16:0), EC 2.7.8.5
   CDP-1,2-dihexadecanoylglycerol + Glycerol 3-phosphate → CMP + H+ + Phosphatidylglycerophosphate (dihexadecanoyl, n-C16:0)  (cytoplasm)
   Genes: Klebsiella_michiganensis_MGH87__.RAST.CDS.5303

58. phosphatidylglycerol phosphate phosphatase (n-C16:0), EC 3.1.3.27
   H2O + Phosphatidylglycerophosphate (dihexadecanoyl, n-C16:0) → Phosphatidylglycerol (dihexadecanoyl, n-C16:0) + phosphate  (cytoplasm)
   Genes: Klebsiella_michiganensis_MGH87__.RAST.CDS.211 or Klebsiella_michiganensis_MGH87__.RAST.CDS.1418

59. Phosphatidylserine syntase (n-C16:0), EC 2.7.8.8
   CDP-1,2-dihexadecanoylglycerol + L-serine → CMP + H+ + phosphatidylserine (dihexadecanoyl, n-C16:0)  (cytoplasm)
   Genes: Klebsiella_michiganensis_MGH87__.RAST.CDS.6043

60. Phosphatidylserine decarboxylase (n-C16:0), EC 4.1.1.65
   H+ + phosphatidylserine (dihexadecanoyl, n-C16:0) → CO2 + phosphatidylethanolamine (dihexadecanoyl, n-C16:0)  (cytoplasm)
   Genes: Klebsiella_michiganensis_MGH87__.RAST.CDS.4591

61. 1-hexadecanoyl-sn-glycerol 3-phosphate O-acyltransferase (n-C16:0), EC 2.3.1.51
   1-hexadecanoyl-sn-glycerol 3-phosphate + Palmitoyl-ACP (n-C16:0ACP) → acyl carrier protein + 1,2-dihexadecanoyl-sn-glycerol 3-phosphate  (cytoplasm)
   Genes: Klebsiella_michiganensis_MGH87__.RAST.CDS.3260

62. Lysophospholipase L1 (2-acylglycerophosphotidate, n-C16:0), EC 3.1.1.5
   1-hexadecanoyl-sn-glycerol 3-phosphate + H2O → Glycerol 3-phosphate + H+ + Hexadecanoate (n-C16:0)  (cytoplasm)
   Genes: Klebsiella_michiganensis_MGH87__.RAST.CDS.4326

63. glycerol-3-phosphate acyltransferase (C16:1), EC 2.3.1.15
   Glycerol 3-phosphate + cis-hexadec-9-enoyl-[acyl-carrier protein] (n-C16:1) → 1-hexadec-9-enoyl-sn-glycerol 3-phosphate + acyl carrier protein  (cytoplasm)
   Genes: Klebsiella_michiganensis_MGH87__.RAST.CDS.4451 or (Klebsiella_michiganensis_MGH87__.RAST.CDS.1185 and Klebsiella_michiganensis_MGH87__.RAST.CDS.3292)

64. 1-hexadec-7-enoyl-sn-glycerol 3-phosphate O-acyltransferase (n-C16:1), EC 2.3.1.51
   1-hexadec-9-enoyl-sn-glycerol 3-phosphate + cis-hexadec-9-enoyl-[acyl-carrier protein] (n-C16:1) → acyl carrier protein + 1,2-dihexadec-9-enoyl-sn-glycerol 3-phosphate  (cytoplasm)
   Genes: Klebsiella_michiganensis_MGH87__.RAST.CDS.3260

65. CDP-diacylglycerol synthetase (n-C16:1), EC 2.7.7.41
   CTP + H+ + 1,2-dihexadec-9-enoyl-sn-glycerol 3-phosphate → CDP-1,2-dihexadec-9-enoylglycerol + Diphosphate  (cytoplasm)
   Genes: Klebsiella_michiganensis_MGH87__.RAST.CDS.5117

66. CDP-Diacylglycerol pyrophostatase (n-C16:1), EC 3.6.1.26
   CDP-1,2-dihexadec-9-enoylglycerol + H2O → CMP + 2 H+ + 1,2-dihexadec-9-enoyl-sn-glycerol 3-phosphate  (cytoplasm)
   Genes: Klebsiella_michiganensis_MGH87__.RAST.CDS.3966

67. Phosphatidylglycerol synthase (n-C16:1), EC 2.7.8.5
   CDP-1,2-dihexadec-9-enoylglycerol + Glycerol 3-phosphate → CMP + H+ + Phosphatidylglycerophosphate (dihexadec-9-enoyl, n-C16:1)  (cytoplasm)
   Genes: Klebsiella_michiganensis_MGH87__.RAST.CDS.5303

68. phosphatidylglycerol phosphate phosphatase (n-C16:1), EC 3.1.3.27
   H2O + Phosphatidylglycerophosphate (dihexadec-9-enoyl, n-C16:1) → Phosphatidylglycerol (dihexadec-9-enoyl, n-C16:1) + phosphate  (cytoplasm)
   Genes: Klebsiella_michiganensis_MGH87__.RAST.CDS.211 or Klebsiella_michiganensis_MGH87__.RAST.CDS.1418

69. Phosphatidylserine syntase (n-C16:1), EC 2.7.8.8
   CDP-1,2-dihexadec-9-enoylglycerol + L-serine → CMP + H+ + phosphatidylserine (dihexadec-9-enoyl, n-C16:1)  (cytoplasm)
   Genes: Klebsiella_michiganensis_MGH87__.RAST.CDS.6043

70. Phosphatidylserine decarboxylase (n-C16:1), EC 4.1.1.65
   H+ + phosphatidylserine (dihexadec-9-enoyl, n-C16:1) → CO2 + phosphatidylethanolamine (dihexadec-9enoyl, n-C16:1)  (cytoplasm)
   Genes: Klebsiella_michiganensis_MGH87__.RAST.CDS.4591

71. Lysophospholipase L1 (2-acylglycerophosphotidate, n-C16:1), EC 3.1.1.5
   1-hexadec-9-enoyl-sn-glycerol 3-phosphate + H2O → Glycerol 3-phosphate + H+ + Hexadecenoate (n-C16:1)  (cytoplasm)
   Genes: Klebsiella_michiganensis_MGH87__.RAST.CDS.4326

72. glycerol-3-phosphate acyltransferase (C18:0), EC 2.3.1.15
   Glycerol 3-phosphate + Octadecanoyl-ACP (n-C18:0ACP) → 1-octadecanoyl-sn-glycerol 3-phosphate + acyl carrier protein  (cytoplasm)
   Genes: Klebsiella_michiganensis_MGH87__.RAST.CDS.4451 or (Klebsiella_michiganensis_MGH87__.RAST.CDS.1185 and Klebsiella_michiganensis_MGH87__.RAST.CDS.3292)

73. stearoyl-1-acylglycerol-3-phosphate O-acyltransferase, EC 2.3.1.51
   1-octadecanoyl-sn-glycerol 3-phosphate + Stearoyl-CoA (n-C18:0CoA) → CoA + 1,2-dioctadecanoyl-sn-glycerol 3-phosphate  (cytoplasm)
   Genes: Klebsiella_michiganensis_MGH87__.RAST.CDS.3260

74. CDP-diacylglycerol synthetase (n-C18:0), EC 2.7.7.41
   CTP + H+ + 1,2-dioctadecanoyl-sn-glycerol 3-phosphate → CDP-1,2-dioctadecanoylglycerol + Diphosphate  (cytoplasm)
   Genes: Klebsiella_michiganensis_MGH87__.RAST.CDS.5117

75. CDP-Diacylglycerol pyrophostatase (n-C18:0), EC 3.6.1.26
   CDP-1,2-dioctadecanoylglycerol + H2O → CMP + 2 H+ + 1,2-dioctadecanoyl-sn-glycerol 3-phosphate  (cytoplasm)
   Genes: Klebsiella_michiganensis_MGH87__.RAST.CDS.3966

76. Phosphatidylglycerol synthase (n-C18:0), EC 2.7.8.5
   CDP-1,2-dioctadecanoylglycerol + Glycerol 3-phosphate → CMP + H+ + Phosphatidylglycerophosphate (dioctadecanoyl, n-C18:0)  (cytoplasm)
   Genes: Klebsiella_michiganensis_MGH87__.RAST.CDS.5303

77. phosphatidylglycerol phosphate phosphatase (n-C18:0), EC 3.1.3.27
   H2O + Phosphatidylglycerophosphate (dioctadecanoyl, n-C18:0) → Phosphatidylglycerol (dioctadecanoyl, n-C18:0) + phosphate  (cytoplasm)
   Genes: Klebsiella_michiganensis_MGH87__.RAST.CDS.211 or Klebsiella_michiganensis_MGH87__.RAST.CDS.1418

78. Phosphatidylserine syntase (n-C18:0), EC 2.7.8.8
   CDP-1,2-dioctadecanoylglycerol + L-serine → CMP + H+ + phosphatidylserine (dioctadecanoyl, n-C18:0)  (cytoplasm)
   Genes: Klebsiella_michiganensis_MGH87__.RAST.CDS.6043

79. Phosphatidylserine decarboxylase (n-C18:0), EC 4.1.1.65
   H+ + phosphatidylserine (dioctadecanoyl, n-C18:0) → CO2 + phosphatidylethanolamine (dioctadecanoyl, n-C18:0)  (cytoplasm)
   Genes: Klebsiella_michiganensis_MGH87__.RAST.CDS.4591

80. 1-octadecanoyl-sn-glycerol 3-phosphate O-acyltransferase (n-C18:0), EC 2.3.1.51
   1-octadecanoyl-sn-glycerol 3-phosphate + Octadecanoyl-ACP (n-C18:0ACP) → acyl carrier protein + 1,2-dioctadecanoyl-sn-glycerol 3-phosphate  (cytoplasm)
   Genes: Klebsiella_michiganensis_MGH87__.RAST.CDS.3260

81. Lysophospholipase L1 (2-acylglycerophosphotidate, n-C18:0), EC 3.1.1.5
   1-octadecanoyl-sn-glycerol 3-phosphate + H2O → Glycerol 3-phosphate + H+ + octadecanoate (n-C18:0)  (cytoplasm)
   Genes: Klebsiella_michiganensis_MGH87__.RAST.CDS.4326

82. glycerol-3-phosphate acyltransferase (C18:1), EC 2.3.1.15
   Glycerol 3-phosphate + cis-octadec-11-enoyl-[acyl-carrier protein] (n-C18:1) → 1-octadec-11-enoyl-sn-glycerol 3-phosphate + acyl carrier protein  (cytoplasm)
   Genes: Klebsiella_michiganensis_MGH87__.RAST.CDS.4451 or (Klebsiella_michiganensis_MGH87__.RAST.CDS.3292 and Klebsiella_michiganensis_MGH87__.RAST.CDS.1185)

83. 1-octadec-7-enoyl-sn-glycerol 3-phosphate O-acyltransferase (n-C18:1), EC 2.3.1.51
   1-octadec-11-enoyl-sn-glycerol 3-phosphate + cis-octadec-11-enoyl-[acyl-carrier protein] (n-C18:1) → acyl carrier protein + 1,2-dioctadec-11-enoyl-sn-glycerol 3-phosphate  (cytoplasm)
   Genes: Klebsiella_michiganensis_MGH87__.RAST.CDS.3260

84. CDP-diacylglycerol synthetase (n-C18:1), EC 2.7.7.41
   CTP + H+ + 1,2-dioctadec-11-enoyl-sn-glycerol 3-phosphate → CDP-1,2-dioctadec-11-enoylglycerol + Diphosphate  (cytoplasm)
   Genes: Klebsiella_michiganensis_MGH87__.RAST.CDS.5117

85. CDP-Diacylglycerol pyrophostatase (n-C18:1), EC 3.6.1.26
   CDP-1,2-dioctadec-11-enoylglycerol + H2O → CMP + 2 H+ + 1,2-dioctadec-11-enoyl-sn-glycerol 3-phosphate  (cytoplasm)
   Genes: Klebsiella_michiganensis_MGH87__.RAST.CDS.3966

86. Phosphatidylglycerol synthase (n-C18:1), EC 2.7.8.5
   CDP-1,2-dioctadec-11-enoylglycerol + Glycerol 3-phosphate → CMP + H+ + Phosphatidylglycerophosphate (dioctadec-11-enoyl, n-C18:1)  (cytoplasm)
   Genes: Klebsiella_michiganensis_MGH87__.RAST.CDS.5303

87. phosphatidylglycerol phosphate phosphatase (n-C18:1), EC 3.1.3.27
   H2O + Phosphatidylglycerophosphate (dioctadec-11-enoyl, n-C18:1) → Phosphatidylglycerol (dioctadec-11-enoyl, n-C18:1) + phosphate  (cytoplasm)
   Genes: Klebsiella_michiganensis_MGH87__.RAST.CDS.211 or Klebsiella_michiganensis_MGH87__.RAST.CDS.1418

88. Phosphatidylserine syntase (n-C18:1), EC 2.7.8.8
   CDP-1,2-dioctadec-11-enoylglycerol + L-serine → CMP + H+ + phosphatidylserine (dioctadec-11-enoyl, n-C18:1)  (cytoplasm)
   Genes: Klebsiella_michiganensis_MGH87__.RAST.CDS.6043

89. Phosphatidylserine decarboxylase (n-C18:1), EC 4.1.1.65
   H+ + phosphatidylserine (dioctadec-11-enoyl, n-C18:1) → CO2 + phosphatidylethanolamine (dioctadec-11-enoyl, n-C18:1)  (cytoplasm)
   Genes: Klebsiella_michiganensis_MGH87__.RAST.CDS.4591

90. Lysophospholipase L1 (2-acylglycerophosphotidate, n-C18:1), EC 3.1.1.5
   1-octadec-11-enoyl-sn-glycerol 3-phosphate + H2O → Glycerol 3-phosphate + H+ + octadecenoate (n-C18:1)  (cytoplasm)
   Genes: Klebsiella_michiganensis_MGH87__.RAST.CDS.4326

91. anteisopentadecanoyl-glycerol-3-phosphate O-acyltransferase, EC 2.3.1.15
   fa4coa,Anteiso-C15:0 CoA Anteisopentadecanoyl-CoA + Glycerol 3-phosphate + H+ → 1-anteisopentadecanoyl-sn-glycerol 3-phosphate (12-methyl-tetradecanoyl, anteiso-C15) + CoA  (cytoplasm)
   Genes: Klebsiella_michiganensis_MGH87__.RAST.CDS.4451 or (Klebsiella_michiganensis_MGH87__.RAST.CDS.3292 and Klebsiella_michiganensis_MGH87__.RAST.CDS.1185)

92. anteisopentadecanoyl-1-acylglycerol-3-phosphate O-acyltransferase, EC 2.3.1.51
   1-anteisopentadecanoyl-sn-glycerol 3-phosphate (12-methyl-tetradecanoyl, anteiso-C15) + fa4coa,Anteiso-C15:0 CoA Anteisopentadecanoyl-CoA → CoA + H+ + 1,2-dianteisopentadecanoyl-sn-glycerol 3-phosphate (12-methyl-tetradecanoyl, anteiso-C15)  (cytoplasm)
   Genes: Klebsiella_michiganensis_MGH87__.RAST.CDS.3260

93. anteisopentadecanoyl-phosphatidate cytidylyltransferase, EC 2.7.7.41
   CTP + H+ + 1,2-dianteisopentadecanoyl-sn-glycerol 3-phosphate (12-methyl-tetradecanoyl, anteiso-C15) → CDP-1,2-dianteisopentadecanoylglycerol (12-methyl-tetradecanoyl, anteiso-C15) + Diphosphate  (cytoplasm)
   Genes: Klebsiella_michiganensis_MGH87__.RAST.CDS.5117

94. anteisopentadecanoyl-CDPdiacylglycerolsn-glycerol-3-phosphate 3-phosphatidyltransferase, EC 2.7.8.5
   CDP-1,2-dianteisopentadecanoylglycerol (12-methyl-tetradecanoyl, anteiso-C15) + Glycerol 3-phosphate → CMP + H+ + Phosphatidylglycerophosphate (12-methyl-tetradecanoyl, anteiso-C15)  (cytoplasm)
   Genes: Klebsiella_michiganensis_MGH87__.RAST.CDS.5303

95. anteisopentadecanoyl-Phosphatidylglycerophosphate phosphohydrolase, EC 3.1.3.27
   H2O + Phosphatidylglycerophosphate (12-methyl-tetradecanoyl, anteiso-C15) → Phosphatidylglycerol (12-methyl-tetradecanoyl, anteiso-C15) + phosphate  (cytoplasm)
   Genes: Klebsiella_michiganensis_MGH87__.RAST.CDS.211 or Klebsiella_michiganensis_MGH87__.RAST.CDS.1418

96. anteisopentadecanoyl-CDPdiacylglycerol-serine O-phosphatidyltransferase, EC 2.7.8.8
   CDP-1,2-dianteisopentadecanoylglycerol (12-methyl-tetradecanoyl, anteiso-C15) + L-serine → CMP + H+ + Phosphatidylserine (12-methyl-tetradecanoyl, anteiso-C15)  (cytoplasm)
   Genes: Klebsiella_michiganensis_MGH87__.RAST.CDS.6043

97. anteisopentadecanoyl-phosphatidylserine decarboxylase, EC 4.1.1.65
   H+ + Phosphatidylserine (12-methyl-tetradecanoyl, anteiso-C15) → CO2 + Phosphatidylethanolamine (12-methyl-tetradecanoyl, anteiso-C15)  (cytoplasm)
   Genes: Klebsiella_michiganensis_MGH87__.RAST.CDS.4591